L-histidine biosynthesis in Arthrobacter glacialis

Class: Amino-acid biosynthesis. Proteins placed by automatic annotation (unreviewed entries).

Sub-pathway: L-histidine from 5-phospho-alpha-D-ribose 1-diphosphate
Step 1 of 9: ATP phosphoribosyltransferase (EC 2.4.2.17). Genes: hisG (CVS27_11865, A0A2S3ZVT7)
  1-(5-phospho-beta-D-ribosyl)-ATP + diphosphate = 5-phospho-alpha-D-ribose 1-diphosphate + ATP [RHEA:18473]
Step 2 of 9: phosphoribosyl-ATP diphosphatase (EC 3.6.1.31). Genes: hisE (CVS27_11870, A0A2S3ZVB3)
  1-(5-phospho-beta-D-ribosyl)-ATP + H2O = 1-(5-phospho-beta-D-ribosyl)-5'-AMP + diphosphate + H(+) [RHEA:22828]
Step 3 of 9: phosphoribosyl-AMP cyclohydrolase (EC 3.5.4.19); phosphoribosyl-ATP diphosphatase (EC 3.6.1.31). Genes: hisI (CVS27_11845, A0A2S3ZVQ0)
  1-(5-phospho-beta-D-ribosyl)-5'-AMP + H2O = 1-(5-phospho-beta-D-ribosyl)-5-[(5-phospho-beta-D-ribosylamino)methylideneamino]imidazole-4-carboxamide [RHEA:20049]
  1-(5-phospho-beta-D-ribosyl)-ATP + H2O = 1-(5-phospho-beta-D-ribosyl)-5'-AMP + diphosphate + H(+) [RHEA:22828]
Step 4 of 9: 1-(5-phosphoribosyl)-5-[(5-phosphoribosylamino)methylideneamino]imidazole-4-carboxamide isomerase (EC 5.3.1.16). Genes: hisA (CVS27_14175, A0A2S3ZU24)
  1-(5-phospho-beta-D-ribosyl)-5-[(5-phospho-beta-D-ribosylamino)methylideneamino]imidazole-4-carboxamide = 5-[(5-phospho-1-deoxy-D-ribulos-1-ylimino)methylamino]-1-(5-phospho-beta-D-ribosyl)imidazole-4-carboxamide [RHEA:15469]
Step 5 of 9: imidazole glycerol-phosphate synthase (EC 4.3.2.10). Genes: hisF (CVS27_11860, A0A2S3ZVJ1)
  5-[(5-phospho-1-deoxy-D-ribulos-1-ylimino)methylamino]-1-(5-phospho-beta-D-ribosyl)imidazole-4-carboxamide + L-glutamine = D-erythro-1-(imidazol-4-yl)glycerol 3-phosphate + 5-amino-1-(5-phospho-beta-D-ribosyl)imidazole-4-carboxamide + L-glutamate + H(+) [RHEA:24793]
Step 5 of 9: imidazole glycerol-phosphate synthase (EC 4.3.2.10); glutaminase (EC 3.5.1.2). Genes: hisH (CVS27_14170, A0A2S3ZU19)
  5-[(5-phospho-1-deoxy-D-ribulos-1-ylimino)methylamino]-1-(5-phospho-beta-D-ribosyl)imidazole-4-carboxamide + L-glutamine = D-erythro-1-(imidazol-4-yl)glycerol 3-phosphate + 5-amino-1-(5-phospho-beta-D-ribosyl)imidazole-4-carboxamide + L-glutamate + H(+) [RHEA:24793]
  L-glutamine + H2O = L-glutamate + NH4(+) [RHEA:15889]
Step 6 of 9: imidazoleglycerol-phosphate dehydratase (EC 4.2.1.19). Genes: hisB (CVS27_14165, A0A2S3ZUH7)
  D-erythro-1-(imidazol-4-yl)glycerol 3-phosphate = 3-(imidazol-4-yl)-2-oxopropyl phosphate + H2O [RHEA:11040]
Step 7 of 9: histidinol-phosphate transaminase (EC 2.6.1.9). Genes: hisC (CVS27_14160, A0A2S3ZU91)
  L-histidinol phosphate + 2-oxoglutarate = 3-(imidazol-4-yl)-2-oxopropyl phosphate + L-glutamate [RHEA:23744]
Step 8 of 9: histidinol-phosphatase (EC 3.1.3.15). Genes: hisN (CVS27_04915, A0A2S3ZZN8)
  L-histidinol phosphate + H2O = L-histidinol + phosphate [RHEA:14465]
Step 9 of 9: histidinol dehydrogenase (EC 1.1.1.23). Genes: hisD (CVS27_13205, A0A2S3ZUN8)
  L-histidinol + 2 NAD(+) + H2O = L-histidine + 2 NADH + 3 H(+) [RHEA:20641]
